Fructose and mannose metabolism in Lachnospiraceae nov ERR1022272
Subsystem of AGORA2 Lachnospiraceae nov ERR1022272, a genome-scale metabolic model of Lachnospiraceae nov ERR1022272, version 2.01. It holds 3 reactions and 3 genes.
Reactions are grouped by the subsystem they have in other AGORA2 strains.

1. D-Fructose 1-Phosphate D-Glyceraldehyde-3-Phosphate-Lyase, EC 4.1.2.13
   D-Fructose 1-phosphate ⇌ Dihydroxyacetone phosphate + D-Glyceraldehyde  (cytoplasm)
   Genes: ERR1022272.contigs.RAST.CDS.1635
   Rhea 30854; KEGG R02568; MetaNetX MNXR99460

2. D-Sorbitol Dehydrogenase (D-Fructose Producing), EC 1.1.1.14, 1.1.1.15
   NAD+ + D-glucitol → D-Fructose + H+ + NADH  (cytoplasm)
   Genes: ERR1022272.contigs.RAST.CDS.405
   KEGG R00875; MetaNetX MNXR104283

3. Hexokinase (D-Fructose:ATP), EC 2.7.1.1, 2.7.1.4
   ATP + D-Fructose → ADP + D-Fructose 6-phosphate + H+  (cytoplasm)
   Genes: ERR1022272.contigs.RAST.CDS.2253
   KEGG R00867; MetaNetX MNXR100614

Genes: ERR1022272.contigs.RAST.CDS.1635, ERR1022272.contigs.RAST.CDS.2253, ERR1022272.contigs.RAST.CDS.405